Small cell lung cancer - Papio anubis (olive baboon)
KEGG pathway panu05222
Organism: Papio anubis (olive baboon) (Eukaryotes > Animals > Mammals > Primates)
Derived from the reference map by orthology, which does not show that the pathway is active here.
Class: Human Diseases > Cancer: specific types

Lung cancer is a leading cause of cancer death among men and women in industrialized countries. Small cell lung carcinoma (SCLC) is a highly aggressive neoplasm, which accounts for approximately 25% of all lung cancer cases. Molecular mechanisms altered in SCLC include induced expression of oncogene, MYC, and loss of tumorsuppressor genes, such as p53, PTEN, RB, and FHIT. The overexpression of MYC proteins in SCLC is largely a result of gene amplification. Such overexpression leads to more rapid proliferation and loss of terminal differentiation. Mutation or deletion of p53 or PTEN can lead to more rapid proliferation and reduced apoptosis. The retinoblastoma gene RB1 encodes a nuclear phosphoprotein that helps to regulate cell-cycle progression. The fragile histidine triad gene FHIT encodes the enzyme diadenosine triphosphate hydrolase, which is thought to have an indirect role in proapoptosis and cell-cycle control.

[Interactions and regulation (reference wiring, genes placed by orthology)]
Retinoate/9-cis-Retinoic acid has lost its interaction with the complex of RXRA/RXRB/RXRG + RARB.
TP53 has lost its interaction with CDKN1A, GADD45G/GADD45B/GADD45A, BAK1, DDB2 and POLK.
100997503 [CYC] group (100997503 [CYC], 100997529 [CYC], 101008579 [CYC], 101014039 [CYC], 101014473 [CYC], 101019410 [CYC], 101020480 [CYC], 101021327 [CYC], 101021349 [CYC], 101025906 [CYC], 103878393 [CYC], 108582823 [CYC]) has lost its interaction with CASP9.
CASP9 has lost its interaction with CASP3.
APAF1 has lost its interaction with CASP9.
E2F1/E2F2/E2F3 dissociates from RB1.
The complex of MAX + MYC induces expression of the complex of CDK4/CDK6 + CCND1 and CKS1B/CKS2/101004599 [CKS1].
The complex of MAX + MYC inhibits ZBTB17.
ZBTB17 induces expression of CDKN2B.
CDKN2B inhibits the complex of CDK4/CDK6 + CCND1.
The complex of CDK4/CDK6 + CCND1 phosphorylates RB1.
CKS1B/CKS2/101004599 [CKS1] activates SKP2.
SKP2 inhibits CDKN1B.
CDKN1B inhibits the complex of CCNE1/CCNE2 + CDK2.
The complex of CCNE1/CCNE2 + CDK2 phosphorylates RB1.
LAMC1 group (LAMC1, LAMB1, LAMA1, LAMA2, FN1, COL4A4, COL4A3, COL4A1, COL4A2, COL4A6, COL4A5, LAMA3, LAMA5, LAMA4, LAMB2, LAMB3, LAMB4, LAMC2, LAMC3, 116272742 [LAMA1_2]) activates the complex of ITGB1 + ITGA2B group (ITGA2B, ITGA2, ITGA6, ITGAV, 101003243 [ITGA3], 116271056 [ITGA3], 116271057 [ITGA3]).
The complex of ITGB1 + ITGA2B group activates PTK2.
PTK2 activates PIK3CD group (PIK3CD, PIK3CA, PIK3CB, PIK3R1, PIK3R3, PIK3R2).
PIK3CD group is linked to AKT2/AKT3/AKT1 via Phosphatidylinositol-3,4,5-trisphosphate.
AKT2/AKT3/AKT1 activates CHUK/IKBKB by phosphorylation.
CHUK/IKBKB phosphorylates NFKBIA.
NFKBIA dissociates from NFKB1/RELA.
NFKB1/RELA induces expression of CCND1, BIRC3 group (BIRC3, BIRC2, XIAP, BIRC7, 100998457 [XIAP]), BCL2L1, TRAF1 group (TRAF1, TRAF2, TRAF3, TRAF6, TRAF4, TRAF5, 101012840 [TRAF4]), PTGS2 and 101019718 [NOS2].
PTEN has lost its interaction with Phosphatidylinositol-3,4,5-trisphosphate.

[Genes]
PIK3CD (101002278): LOW QUALITY PROTEIN: phosphatidylinositol 4,5-bisphosphate 3-kinase catalytic subunit delta isoform [K00922; EC 2.7.1.153]
PIK3CA (101004976): phosphatidylinositol 4,5-bisphosphate 3-kinase catalytic subunit alpha isoform isoform X1 [K00922; EC 2.7.1.153]
PIK3CB (101008699): phosphatidylinositol 4,5-bisphosphate 3-kinase catalytic subunit beta isoform isoform X1 [K00922; EC 2.7.1.153]
PTEN (101016586): phosphatidylinositol 3,4,5-trisphosphate 3-phosphatase and dual-specificity protein phosphatase PTEN isoform X1 [K01110; EC 3.1.3.16, 3.1.3.48, 3.1.3.67]
FHIT (101007732): bis(5'-adenosyl)-triphosphatase isoform X1 [K01522; EC 3.6.1.29]
APAF1 (101023208): apoptotic protease-activating factor 1 isoform X1 [K02084]
CDK4 (101011004): cyclin-dependent kinase 4 [K02089; EC 2.7.11.22]
CDK6 (101013902): cyclin-dependent kinase 6 isoform X1 [K02091; EC 2.7.11.22]
BCL2 (101026183): apoptosis regulator Bcl-2 isoform X3 [K02161]
CASP3 (101023728): caspase-3 isoform X2 [K02187; EC 3.4.22.56]
CDK2 (101025892): cyclin-dependent kinase 2 isoform X2 [K02206; EC 2.7.11.22]
CKS1B (101004031): cyclin-dependent kinases regulatory subunit 1 [K02219]
101004599: cyclin-dependent kinase regulatory subunit CKS1 [K02219]
CKS2 (110740453): cyclin-dependent kinases regulatory subunit 2 [K02219]
NFKB1 (101026781): nuclear factor NF-kappa-B p105 subunit isoform X6 [K02580]
PIK3R1 (100510873): phosphatidylinositol 3-kinase regulatory subunit alpha isoform X4 [K02649]
PIK3R3 (101002971): phosphatidylinositol 3-kinase regulatory subunit gamma isoform X1 [K02649]
PIK3R2 (101009981): phosphatidylinositol 3-kinase regulatory subunit beta [K02649]
TRAF1 (101001256): TNF receptor-associated factor 1 [K03172]
TRAF2 (101017914): LOW QUALITY PROTEIN: TNF receptor-associated factor 2 [K03173; EC 2.3.2.27]
TRAF3 (101015482): TNF receptor-associated factor 3 isoform X1 [K03174]
TRAF6 (101002649): TNF receptor-associated factor 6 [K03175; EC 2.3.2.27]
POLK (101006298): DNA polymerase kappa isoform X1 [K03511; EC 2.7.7.7]
SKP2 (101000264): S-phase kinase-associated protein 2 isoform X1 [K03875]
MYC (101000645): myc proto-oncogene protein [K04377]
CASP9 (101009907): caspase-9 isoform X1 [K04399; EC 3.4.22.62]
GADD45G (100997308): growth arrest and DNA damage-inducible protein GADD45 gamma [K04402]
GADD45B (101012106): growth arrest and DNA damage-inducible protein GADD45 beta isoform X2 [K04402]
GADD45A (101014806): growth arrest and DNA damage-inducible protein GADD45 alpha [K04402]
TP53 (101006608): cellular tumor antigen p53 [K04451]
MAX (101016934): protein max isoform X5 [K04453]
AKT2 (100381179): RAC-beta serine/threonine-protein kinase [K04456; EC 2.7.11.1]
AKT3 (100997634): RAC-gamma serine/threonine-protein kinase isoform X1 [K04456; EC 2.7.11.1]
AKT1 (101000402): RAC-alpha serine/threonine-protein kinase isoform X1 [K04456; EC 2.7.11.1]
CHUK (100998877): inhibitor of nuclear factor kappa-B kinase subunit alpha isoform X1 [K04467; EC 2.7.11.10]
CCND1 (101019923): G1/S-specific cyclin-D1 [K04503]
BCL2L1 (101019436): bcl-2-like protein 1 isoform X1 [K04570]
CDKN2B (101014127): cyclin-dependent kinase 4 inhibitor B [K04685]
100998457: LOW QUALITY PROTEIN: baculoviral IAP repeat-containing protein 8 [K04725; EC 2.3.2.27]
XIAP (101022825): E3 ubiquitin-protein ligase XIAP [K04725; EC 2.3.2.27]
NFKBIA (101023751): NF-kappa-B inhibitor alpha [K04734]
RELA (101017078): transcription factor p65 isoform X1 [K04735]
LAMC1 (101008905): laminin subunit gamma-1 isoform X1 [K05635]
LAMB1 (101025814): LOW QUALITY PROTEIN: laminin subunit beta-1 [K05636]
LAMA1 (101005361): laminin subunit alpha-1 isoform X1 [K05637]
LAMA2 (101009064): laminin subunit alpha-2 isoform X1 [K05637]
116272742: laminin, alpha 1/2 [K05637]
FN1 (101004025): fibronectin isoform X9 [K05717]
ITGB1 (101005052): integrin beta-1 isoform X2 [K05719]
PTK2 (101022936): focal adhesion kinase 1 isoform X25 [K05725; EC 2.7.10.2]
COL4A4 (101000307): collagen alpha-4(IV) chain [K06237]
COL4A3 (101000665): collagen alpha-3(IV) chain isoform X1 [K06237]
COL4A1 (101011528): collagen alpha-1(IV) chain isoform X1 [K06237]
COL4A2 (101011877): collagen alpha-2(IV) chain [K06237]
COL4A6 (101024690): collagen alpha-6(IV) chain isoform X2 [K06237]
COL4A5 (101026688): collagen alpha-5(IV) chain isoform X1 [K06237]
LAMA3 (101009063): laminin subunit alpha-3 isoform X5 [K06240]
LAMA5 (101024356): laminin subunit alpha-5 [K06240]
LAMA4 (101002096): laminin subunit alpha-4 isoform X1 [K06241]
LAMB2 (101000787): laminin subunit beta-2 [K06243]
LAMB3 (101005084): laminin subunit beta-3 isoform X1 [K06244]
LAMB4 (101026514): laminin subunit beta-4 [K06245]
LAMC2 (101007972): laminin subunit gamma-2 [K06246]
LAMC3 (101006376): laminin subunit gamma-3 [K06247]
ITGA2B (101009395): integrin alpha-IIb [K06476]
ITGA2 (101014159): integrin alpha-2 [K06481]
101003243: integrin alpha 3 [K06482]
116271056: integrin alpha 3 [K06482]
116271057: integrin alpha 3 [K06482]
ITGA6 (100999739): integrin alpha-6 isoform X1 [K06485]
ITGAV (101017655): integrin alpha-V isoform X1 [K06487]
RB1 (101017005): retinoblastoma-associated protein [K06618]
E2F3 (101025116): transcription factor E2F3 isoform X3 [K06620]
CDKN1B (101001461): cyclin-dependent kinase inhibitor 1B [K06624]
CDKN1A (100999911): cyclin-dependent kinase inhibitor 1 [K06625]
CCNE1 (101000606): G1/S-specific cyclin-E1 isoform X1 [K06626]
CCNE2 (101025307): G1/S-specific cyclin-E2 isoform X3 [K06626]
IKBKB (101016447): inhibitor of nuclear factor kappa-B kinase subunit beta isoform X5 [K07209; EC 2.7.11.10]
RXRA (101012079): retinoic acid receptor RXR-alpha isoform X3 [K08524]
RXRB (101021005): retinoic acid receptor RXR-beta isoform X2 [K08525]
RXRG (101015058): retinoic acid receptor RXR-gamma isoform X1 [K08526]
RARB (101010670): retinoic acid receptor beta isoform X2 [K08528]
100997503: cytochrome c [K08738]
100997529: cytochrome c [K08738]
101008579: cytochrome c [K08738]
101014039: cytochrome c [K08738]
101014473: cytochrome c [K08738]
101019410: cytochrome c [K08738]
101020480: cytochrome c [K08738]
101021327: cytochrome c [K08738]
101021349: cytochrome c [K08738]
101025906: cytochrome c [K08738]
103878393: cytochrome c [K08738]
108582823: cytochrome c [K08738]
E2F2 (101015623): transcription factor E2F2 isoform X1 [K09389]
TRAF4 (100998010): TNF receptor-associated factor 4 [K09848]
101012840: TNF receptor-associated factor 4 [K09848]
TRAF5 (101024624): TNF receptor-associated factor 5 isoform X4 [K09849]
DDB2 (100998564): DNA damage-binding protein 2 isoform X1 [K10140]
ZBTB17 (101014210): zinc finger and BTB domain-containing protein 17 isoform X4 [K10500]
PTGS2 (101025796): prostaglandin G/H synthase 2 [K11987; EC 1.14.99.1]
101019718: nitric oxide synthase, inducible [K13241; EC 1.14.13.39]
BAK1 (101000115): bcl-2 homologous antagonist/killer isoform X2 [K14021]
BIRC3 (100997299): baculoviral IAP repeat-containing protein 3 isoform X1 [K16060]
BIRC2 (101026503): baculoviral IAP repeat-containing protein 2 isoform X2 [K16060]
BIRC7 (101016461): baculoviral IAP repeat-containing protein 7 [K16061]
E2F1 (101000533): transcription factor E2F1 [K17454]
